UMP biosynthesis via salvage pathway in Tanticharoenia sakaeratensis NBRC 103193

Class: Pyrimidine metabolism. Proteins placed by automatic annotation (unreviewed entries).

Sub-pathway: UMP from uracil
Step 1 of 1: uracil phosphoribosyltransferase (EC 2.4.2.9). Genes: upp (Tasa_010_210, A0A0D6MK57)
  UMP + diphosphate = 5-phospho-alpha-D-ribose 1-diphosphate + uracil [RHEA:13017]
